L-threonine biosynthesis in Ancrocorticia populi

Class: Amino-acid biosynthesis. Proteins placed by automatic annotation (unreviewed entries).

Sub-pathway: L-threonine from L-aspartate
Step 1 of 5: aspartate kinase (EC 2.7.2.4). Genes: DD236_01760 (A0A2V1K8R2)
  L-aspartate + ATP = 4-phospho-L-aspartate + ADP [RHEA:23776]
Step 2 of 5: aspartate-semialdehyde dehydrogenase (EC 1.2.1.11). Genes: asd (DD236_01765, A0A2V1K7R2)
  L-aspartate 4-semialdehyde + phosphate + NADP(+) = 4-phospho-L-aspartate + NADPH + H(+) [RHEA:24284]
Step 3 of 5: homoserine dehydrogenase (EC 1.1.1.3). Genes: DD236_11680 (A0A2V1JZP6)
  L-homoserine + NAD(+) = L-aspartate 4-semialdehyde + NADH + H(+) [RHEA:15757]
  L-homoserine + NADP(+) = L-aspartate 4-semialdehyde + NADPH + H(+) [RHEA:15761]
Step 4 of 5: homoserine kinase (EC 2.7.1.39). Genes: thrB (DD236_11690, A0A2V1K2B2)
  L-homoserine + ATP = O-phospho-L-homoserine + ADP + H(+) [RHEA:13985]
Step 5 of 5: threonine synthase (EC 4.2.3.1). Genes: DD236_11685 (A0A2V1K5V4)
  O-phospho-L-homoserine + H2O = L-threonine + phosphate [RHEA:10840]
